Pathway: Fructose and mannose metabolism - Tetragenococcus osmophilus
KEGG pathway too00051
Organism: Tetragenococcus osmophilus (Prokaryotes > Bacteria > Bacilli > Tetragenococcus)
Projected from a reference pathway through KEGG orthologs, so not all of it need apply to this organism.
Class: Metabolism > Carbohydrate metabolism

Reactions:
D-Fructose 6-phosphate <=> D-Mannose 6-phosphate. D-Mannose 6-phosphate <=> D-Fructose 6-phosphate (R00772, EC 5.3.1.8). Catalysed by mannose-6-phosphate isomerase: manA (C7K38_03775), C7K38_07915.
D-Fructose => D-Fructose 6-phosphate. ATP + D-Fructose <=> ADP + D-Fructose 6-phosphate (R00760, EC 2.7.1.4). Catalysed by fructokinase: C7K38_03115.
D-Fructose 6-phosphate => D-Fructose 1,6-bisphosphate. ATP + D-Fructose 6-phosphate <=> ADP + D-Fructose 1,6-bisphosphate (R00756, EC 2.7.1.11). Catalysed by 6-phosphofructokinase 1: pfkA (C7K38_07670).
D-Fructose 1,6-bisphosphate => D-Fructose 6-phosphate. D-Fructose 1,6-bisphosphate + H2O <=> D-Fructose 6-phosphate + Orthophosphate (R00762, EC 3.1.3.11). Catalysed by fructose-1,6-bisphosphatase III: C7K38_04340.
D-Fructose 1,6-bisphosphate <=> D-Glyceraldehyde 3-phosphate. D-Fructose 1,6-bisphosphate <=> Glycerone phosphate + D-Glyceraldehyde 3-phosphate (R01068, EC 4.1.2.13). Catalysed by fructose-bisphosphate aldolase, class II: fba (C7K38_01120), C7K38_01720.
D-Glyceraldehyde 3-phosphate <=> Glycerone phosphate (R01015, EC 5.3.1.1). Catalysed by triosephosphate isomerase (TIM): C7K38_00315.
D-Fructose 1-phosphate <=> Glycerone phosphate + D-Glyceraldehyde (R02568, EC 4.1.2.13). Catalysed by fructose-bisphosphate aldolase, class II: fba, C7K38_01720.
D-Fructose 1-phosphate => D-Fructose 1,6-bisphosphate. ATP + D-Fructose 1-phosphate <=> ADP + D-Fructose 1,6-bisphosphate (R13203, EC 2.7.1.56). Catalysed by 1-phosphofructokinase: pfkB (C7K38_09880).
D-Fructose => D-Fructose 1-phosphate. Protein N(pi)-phospho-L-histidine + D-Fructose <=> Protein histidine + D-Fructose 1-phosphate (R03232, EC 2.7.1.202). Catalysed by fructose PTS system EIIA component: C7K38_02335, C7K38_06665, C7K38_08610; fructose PTS system EIIB component: C7K38_02330, C7K38_06660; fructose PTS system EIIBC or EIIC component: C7K38_02325, C7K38_06670, C7K38_08605, C7K38_09885.
D-Mannose => D-Mannose 6-phosphate. Protein N(pi)-phospho-L-histidine + D-Mannose <=> Protein histidine + D-Mannose 6-phosphate (R02630, EC 2.7.1.191). Catalysed by mannose PTS system EIIA component: C7K38_02080, C7K38_07840; mannose PTS system EIIAB component: C7K38_02075, C7K38_07145, C7K38_07150; mannose PTS system EIIC component: C7K38_02070, C7K38_07155, C7K38_07820; mannose PTS system EIID component: C7K38_02065, C7K38_07160.
D-Sorbitol <=> D-Fructose. D-Sorbitol + NAD+ <=> D-Fructose + NADH + H+ (R00875, EC 1.1.1.14). Catalysed by L-iditol 2-dehydrogenase: C7K38_03900, C7K38_08590.
D-Sorbitol => Sorbitol 6-phosphate. Protein N(pi)-phospho-L-histidine + D-Sorbitol <=> Protein histidine + Sorbitol 6-phosphate (R05820, EC 2.7.1.198). Catalysed by glucitol/sorbitol PTS system EIIA component: C7K38_01685, C7K38_06415; glucitol/sorbitol PTS system EIIB component: C7K38_01690; glucitol/sorbitol PTS system EIIC component: C7K38_01695.
D-Allulose 6-phosphate <=> D-Fructose 6-phosphate (R09031, EC 5.1.3.-). Catalysed by D-allulose-6-phosphate 3-epimerase: C7K38_06675.
D-Mannitol 1-phosphate <=> D-Fructose 6-phosphate. D-Mannitol 1-phosphate + NAD+ <=> D-Fructose 6-phosphate + NADH + H+ (R00758, EC 1.1.1.17). Catalysed by mannitol-1-phosphate 5-dehydrogenase: C7K38_03025, C7K38_07830, C7K38_07835.
Mannitol => D-Mannitol 1-phosphate. Protein N(pi)-phospho-L-histidine + Mannitol <=> Protein histidine + D-Mannitol 1-phosphate (R02704, EC 2.7.1.197). Catalysed by mannitol PTS system EIIA component: C7K38_03030; mannitol PTS system EIICBA or EIICB component: C7K38_03040.

Compounds on the reference map, across all species:
D-Fructose 6-phosphate; D-Fructose; GDP-mannose; Glycerone phosphate; D-Glyceraldehyde 3-phosphate; D-Mannose; (S)-Lactate; L-Sorbose; alpha-D-Glucose; D-Mannose 6-phosphate; GDP-L-fucose; D-Fructose 1,6-bisphosphate; Mannitol; (S)-Lactaldehyde; Mannan; L-Rhamnose; D-Glyceraldehyde; D-Mannose 1-phosphate; D-Mannitol 1-phosphate; beta-D-Fructose 2,6-bisphosphate; D-Sorbitol; L-Rhamnulose; GDP-D-mannuronate; L-Fucose; D-Fructose 1-phosphate; Sorbitol 6-phosphate; L-Fuculose 1-phosphate; L-Rhamnulose 1-phosphate; GDP-4-dehydro-6-deoxy-D-mannose; Fructan; D-Allose; L-Fuconate; L-Fuculose; (Alginate)n; L-Rhamnonate; L-Rhamnofuranose; 1,4-beta-D-Mannan; Sorbose 1-phosphate; D-Allose 6-phosphate; GDP-6-deoxy-D-talose; L-Fucose 1-phosphate; L-Rhamnono-1,4-lactone; GDP-6-deoxy-D-mannose; beta-D-Fructose 2-phosphate; 2-Dehydro-3-deoxy-L-fuconate; 2-Dehydro-3-deoxy-L-rhamnonate; (beta-D-Mannuronate)n; Oligouronide with 4-deoxy-alpha-L-erythro-hex-4-enopyranuronosyl group; ADP-mannose; 2-(alpha-D-Mannosyl)-3-phosphoglycerate; 2-O-(alpha-D-Mannosyl)-D-glycerate; L-Fucono-1,5-lactone; D-Allulose 6-phosphate; 2,4-Diketo-3-deoxy-L-fuconate; beta-L-Fucopyranose

Related pathways:
Glycolysis / Gluconeogenesis; Galactose metabolism; Ascorbate and aldarate metabolism; Amino sugar and nucleotide sugar metabolism; Pyruvate metabolism
